Arginine and proline metabolism in Pyrobaculum islandicum DSM 4184
Subsystem of KBase model GCF_000015205.1, a genome-scale metabolic model of Pyrobaculum islandicum DSM 4184. It holds 11 reactions and 7 genes.
The model file names no subsystems; reactions are grouped by the subsystem or pathway that their identifiers have in BiGG, VMH, KEGG or MetaCyc, so a group may be only a fragment of its pathway.

1. L-glutamate 5-semialdehyde dehydratase (spontaneous)
   L-Glutamate5-semialdehyde → H2O + H+ + 1-Pyrroline-5-carboxylate  (cytosol)
   KEGG R03314

2. L-Proline:NADP+ 5-oxidoreductase, EC 1.5.1.2
   NADP + L-Proline ⇌ NADPH + 2 H+ + 1-Pyrroline-5-carboxylate  (cytosol)
   Genes: PISL_RS09085
   KEGG R01251

3. L-Proline:NAD+ 5-oxidoreductase, EC 1.5.1.2
   NAD + L-Proline ⇌ NADH + 2 H+ + 1-Pyrroline-5-carboxylate  (cytosol)
   Genes: PISL_RS09085
   KEGG R01248

4. N2-Acetyl-L-ornithine:2-oxoglutarate aminotransferase, EC 2.6.1.11
   2-Oxoglutarate + N-Acetylornithine ⇌ L-Glutamate + 2-Acetamido-5-oxopentanoate  (cytosol)
   Genes: PISL_RS09910
   KEGG R02283

5. N2-Acetyl-L-ornithine:L-glutamate N-acetyltransferase, EC 2.3.1.35
   L-Glutamate + N-Acetylornithine → Ornithine + N-Acetyl-L-glutamate  (cytosol)
   KEGG R02282

6. L-ornithine ammonia-lyase (cyclizing; L-proline-forming), EC 4.3.1.12
   Ornithine → NH3 + L-Proline  (cytosol)
   Genes: PISL_RS09790
   KEGG R00671

7. Carbamoyl-phosphate:L-ornithine carbamoyltransferase, EC 2.1.3.3
   Ornithine + Carbamoylphosphate → Phosphate + H+ + Citrulline  (cytosol)
   Genes: argF [PISL_RS09275]
   KEGG R01398

8. L-ornithine carboxy-lyase (putrescine-forming), EC 4.1.1.17
   Ornithine + H+ → CO2 + Putrescine  (cytosol)
   KEGG R00670

9. ATP:N-acetyl-L-glutamate 5-phosphotransferase, EC 2.7.2.8
   ATP + N-Acetyl-L-glutamate ⇌ ADP + n-acetylglutamyl-phosphate  (cytosol)
   Genes: PISL_RS01440
   KEGG R02649

10. N-acetyl-L-glutamate-5-semialdehyde:NADP+ 5-oxidoreductase (phosphrylating), EC 1.2.1.38
   NADPH + H+ + n-acetylglutamyl-phosphate → NADP + Phosphate + 2-Acetamido-5-oxopentanoate  (cytosol)
   Genes: argC [PISL_RS01435]
   KEGG R03443

11. Agmatine amidinohydrolase, EC 3.5.3.11
   H2O + Agmatine → Urea + Putrescine  (cytosol)
   Genes: PISL_RS04620
   KEGG R01157

Genes: PISL_RS09790, PISL_RS09910, PISL_RS01440, PISL_RS09085, PISL_RS04620, argC, argF